L-histidine biosynthesis in Brumimicrobium salinarum

Class: Amino-acid biosynthesis. Proteins placed by automatic annotation (unreviewed entries).

Sub-pathway: L-histidine from 5-phospho-alpha-D-ribose 1-diphosphate
Step 1 of 9: ATP phosphoribosyltransferase (EC 2.4.2.17). Genes: hisG (CW751_10910, A0A2I0R0Q9)
  1-(5-phospho-beta-D-ribosyl)-ATP + diphosphate = 5-phospho-alpha-D-ribose 1-diphosphate + ATP [RHEA:18473]
Step 4 of 9: 1-(5-phosphoribosyl)-5-[(5-phosphoribosylamino)methylideneamino]imidazole-4-carboxamide isomerase (EC 5.3.1.16). Genes: hisA (CW751_10935, A0A2I0R0S3)
  1-(5-phospho-beta-D-ribosyl)-5-[(5-phospho-beta-D-ribosylamino)methylideneamino]imidazole-4-carboxamide = 5-[(5-phospho-1-deoxy-D-ribulos-1-ylimino)methylamino]-1-(5-phospho-beta-D-ribosyl)imidazole-4-carboxamide [RHEA:15469]
Step 5 of 9: imidazole glycerol-phosphate synthase (EC 4.3.2.10). Genes: hisF (CW751_10940, A0A2I0R0S1)
  5-[(5-phospho-1-deoxy-D-ribulos-1-ylimino)methylamino]-1-(5-phospho-beta-D-ribosyl)imidazole-4-carboxamide + L-glutamine = D-erythro-1-(imidazol-4-yl)glycerol 3-phosphate + 5-amino-1-(5-phospho-beta-D-ribosyl)imidazole-4-carboxamide + L-glutamate + H(+) [RHEA:24793]
Step 5 of 9: imidazole glycerol-phosphate synthase (EC 4.3.2.10); glutaminase (EC 3.5.1.2). Genes: hisH (CW751_10930, A0A2I0R0Q2)
  5-[(5-phospho-1-deoxy-D-ribulos-1-ylimino)methylamino]-1-(5-phospho-beta-D-ribosyl)imidazole-4-carboxamide + L-glutamine = D-erythro-1-(imidazol-4-yl)glycerol 3-phosphate + 5-amino-1-(5-phospho-beta-D-ribosyl)imidazole-4-carboxamide + L-glutamate + H(+) [RHEA:24793]
  L-glutamine + H2O = L-glutamate + NH4(+) [RHEA:15889]
Step 6 of 9: imidazoleglycerol-phosphate dehydratase (EC 4.2.1.19); histidinol-phosphatase (EC 3.1.3.15). Genes: hisB (CW751_10925, A0A2I0R0Q5)
  D-erythro-1-(imidazol-4-yl)glycerol 3-phosphate = 3-(imidazol-4-yl)-2-oxopropyl phosphate + H2O [RHEA:11040]
  L-histidinol phosphate + H2O = L-histidinol + phosphate [RHEA:14465]
Step 7 of 9: histidinol-phosphate transaminase (EC 2.6.1.9). Genes: hisC (CW751_10920, A0A2I0R195)
  L-histidinol phosphate + 2-oxoglutarate = 3-(imidazol-4-yl)-2-oxopropyl phosphate + L-glutamate [RHEA:23744]
Step 9 of 9: histidinol dehydrogenase (EC 1.1.1.23). Genes: hisD (CW751_10915, A0A2I0R0S2)
  L-histidinol + 2 NAD(+) + H2O = L-histidine + 2 NADH + 3 H(+) [RHEA:20641]
